Fatty acid beta-oxidation in Thermaerobacter subterraneus DSM 13965

Class: Lipid metabolism. Proteins placed by automatic annotation (unreviewed entries).

Member: 3-hydroxyacyl-CoA dehydrogenase (EC 1.1.1.35). Genes: ThesuDRAFT_01634 (K6Q3K9)
  a (3S)-3-hydroxyacyl-CoA + NAD(+) = a 3-oxoacyl-CoA + NADH + H(+) [RHEA:22432]
